Pathway: Cationic antimicrobial peptide (CAMP) resistance - Campylobacter gracilis
KEGG pathway cgra01503
Organism: Campylobacter gracilis (Prokaryotes > Bacteria > Campylobacterota > Campylobacter)
Projected from a reference pathway through KEGG orthologs, so not all of it need apply to this organism.
Class: Human Diseases > Drug resistance: antimicrobial

Interactions and regulation (reference wiring, genes placed by orthology):
  Key: -> activation, -| inhibition, => induced expression, =| repressed expression, --- binding, -+- dissociation, ..> indirect effect, -/- lost interaction, ... state change.
  CGRAC_2085 [acrA] --- CGRAC_2086 [acrB]
  lpxA -> KDO2-lipid A

Genes:
  lpxA (CGRAC_0285): UDP-N-acetylglucosamine acyltransferase [K00677; EC 2.3.1.129]
  amiA (CGRAC_0707): N-acetylmuramoyl-L-alanine amidase [K01448; EC 3.5.1.28]
  CGRAC_2085: membrane fusion protein, multidrug efflux system [K03585]
  CGRAC_1170: sulfatase [K03760; EC 2.7.8.43]
  htrA (CGRAC_1277): periplasmic heat shock serine protease HtrA, Do family [K04771; EC 3.4.21.107]
  CGRAC_2086: multidrug efflux pump [K18138]
